MapMan bin: Cell cycle organisation > mitosis and meiosis > metaphase to anaphase transition > Anaphase-Promoting Complex/Cyclosome (APC/C)-dependent ubiquitination
Species: Lonicera japonica
Database: MapMan bin assignment (PLAZA 5.0)
Identifier: 13.3.3.1
Parent bin: Cell cycle organisation > mitosis and meiosis > metaphase to anaphase transition
Child terms with annotated genes: Cell cycle organisation > mitosis and meiosis > metaphase to anaphase transition > Anaphase-Promoting Complex/Cyclosome (APC/C)-dependent ubiquitination > APC/C E3 ubiquitin protein ligase complex (9); Cell cycle organisation > mitosis and meiosis > metaphase to anaphase transition > Anaphase-Promoting Complex/Cyclosome (APC/C)-dependent ubiquitination > E2 ubiquitin-conjugating protein (2); Cell cycle organisation > mitosis and meiosis > metaphase to anaphase transition > Anaphase-Promoting Complex/Cyclosome (APC/C)-dependent ubiquitination > activator protein (FZR) (2); Cell cycle organisation > mitosis and meiosis > metaphase to anaphase transition > Anaphase-Promoting Complex/Cyclosome (APC/C)-dependent ubiquitination > activator protein (CDC20) (2); Cell cycle organisation > mitosis and meiosis > metaphase to anaphase transition > Anaphase-Promoting Complex/Cyclosome (APC/C)-dependent ubiquitination > regulatory protein (OSD1/UVI4) (1)

Cell cycle organisation > mitosis and meiosis > metaphase to anaphase transition > Anaphase-Promoting Complex/Cyclosome (APC/C)-dependent ubiquitination > APC/C E3 ubiquitin protein ligase complex (9):
- Lj1A591G26
- Lj1C1172G8
- Lj2A281G21
- Lj2A454T58
- Lj3A1035G45
- Lj6C671G13
- Lj8A148G34
- Lj8C65G6
- Lj9A454G67

Cell cycle organisation > mitosis and meiosis > metaphase to anaphase transition > Anaphase-Promoting Complex/Cyclosome (APC/C)-dependent ubiquitination > E2 ubiquitin-conjugating protein (2):
- Lj1C317G1
- Lj2A1031T30

Cell cycle organisation > mitosis and meiosis > metaphase to anaphase transition > Anaphase-Promoting Complex/Cyclosome (APC/C)-dependent ubiquitination > activator protein (FZR) (2):
Lj1A939T58, Lj2A202G53

Cell cycle organisation > mitosis and meiosis > metaphase to anaphase transition > Anaphase-Promoting Complex/Cyclosome (APC/C)-dependent ubiquitination > activator protein (CDC20) (2):
- Lj3A890T55
- Lj8A328T10

Cell cycle organisation > mitosis and meiosis > metaphase to anaphase transition > Anaphase-Promoting Complex/Cyclosome (APC/C)-dependent ubiquitination > regulatory protein (OSD1/UVI4) (1):
- Lju124A33T34
